Butanoate metabolism in Filibacter tadaridae

Class: Lipid metabolism. Proteins placed by automatic annotation (unreviewed entries).

Other members. Genes: mmgB_1 (FILTAD_00330, A0A3P5WWY6)
